Organism: Streptomyces variegatus. Proteins placed by automatic annotation (unreviewed entries).

Other members. Genes: UK15_29130 (A0A0M2GF02), UK15_11715 (A0A0M2GNM7), UK15_02915 (A0A0M2H168)

Pathway: mycobactin biosynthesis (siderophore biosynthesis) in Streptomyces variegatus.
